L-methionine biosynthesis via de novo pathway in Cryptobacterium curtum DSM 15641

Class: Amino-acid biosynthesis. Proteins placed by automatic annotation (unreviewed entries).

Sub-pathway: L-homoserine from L-aspartate
Step 1 of 3: aspartate kinase (EC 2.7.2.4). Genes: Ccur_04060 (C7MMI9)
  L-aspartate + ATP = 4-phospho-L-aspartate + ADP [RHEA:23776]
Step 2 of 3: aspartate-semialdehyde dehydrogenase (EC 1.2.1.11). Genes: asd (Ccur_04100, C7MMJ3)
  L-aspartate 4-semialdehyde + phosphate + NADP(+) = 4-phospho-L-aspartate + NADPH + H(+) [RHEA:24284]
Step 3 of 3: homoserine dehydrogenase (EC 1.1.1.3). Genes: Ccur_01680 (C7MLU3)
  L-homoserine + NAD(+) = L-aspartate 4-semialdehyde + NADH + H(+) [RHEA:15757]
  L-homoserine + NADP(+) = L-aspartate 4-semialdehyde + NADPH + H(+) [RHEA:15761]
